Glycerophospholipid metabolism in Natronolimnohabitans innermongolicus JCM 12255

Class: Membrane lipid metabolism. Proteins placed by automatic annotation (unreviewed entries).

Member: geranylgeranylglycerol-phosphate geranylgeranyltransferase (EC 2.5.1.42). Genes: ubiA (C493_02858, L9XHJ9)
  sn-3-O-(geranylgeranyl)glycerol 1-phosphate + (2E,6E,10E)-geranylgeranyl diphosphate = 2,3-bis-O-(geranylgeranyl)-sn-glycerol 1-phosphate + diphosphate [RHEA:18109]
Member: sn-glycerol-1-phosphate dehydrogenase (EC 1.1.1.261). Genes: egsA (C493_13548, L9WX77)
  sn-glycerol 1-phosphate + NADP(+) = dihydroxyacetone phosphate + NADPH + H(+) [RHEA:21416]
  sn-glycerol 1-phosphate + NAD(+) = dihydroxyacetone phosphate + NADH + H(+) [RHEA:21412]
Member: phosphoglycerol geranylgeranyltransferase (EC 2.5.1.41). Genes: C493_17286 (L9WQC6)
  sn-glycerol 1-phosphate + (2E,6E,10E)-geranylgeranyl diphosphate = sn-3-O-(geranylgeranyl)glycerol 1-phosphate + diphosphate [RHEA:23404]
Member: CDP-2,3-bis-(O-geranylgeranyl)-sn-glycerol synthase (EC 2.7.7.67). Genes: carS (C493_17086, L9WQ89)
  2,3-bis-O-(geranylgeranyl)-sn-glycerol 1-phosphate + CTP + H(+) = CDP-2,3-bis-O-(geranylgeranyl)-sn-glycerol + diphosphate [RHEA:25690]
